Amino acid metabolism > biosynthesis > glutamate family > histidine > ATP phosphoribosyl transferase
Lonicera japonica, MapMan bin assignment (PLAZA 5.0)

Identifier: 4.1.1.2.2
Parent bin: Amino acid metabolism > biosynthesis > glutamate family > histidine

Genes assigned to this bin (1):
- Lj9C300T15
